# ABC transporters - Candidatus Minimicrobia vallesae
KEGG pathway mvl02010
Organism: Candidatus Minimicrobia vallesae (Prokaryotes > Bacteria > Bacteria incertae sedis > Minimicrobia)
Derived from the reference map by orthology, which does not show that the pathway is active here.
Only part of this genome's gene assignments is listed here.
Class: Environmental Information Processing > Membrane transport

Genes:
  ftsE (KOY49_01370): cell division transport system ATP-binding protein [K09812]
